Organism: Solanum tuberosum
Source: MapMan bin assignment (PLAZA 5.0)

Chromatin condensation (7):
- PGSC0003DMG400001077
- LOC102602392 (condensin complex subunit 1)
- LOC102606092 (condensin-2 complex subunit D3)
- PGSC0003DMG400013306
- LOC102580190 (condensin-2 complex subunit H2)
- LOC102583775 (structural maintenance of chromosomes protein 4)
- LOC102595889 (uncharacterized LOC102595889)

Chromosome segregation (19):
- LOC102577589 (uncharacterized LOC102577589)
- LOC102582210 (protein TPX2-like)
- LOC102584463 (mis18-binding protein 1-like)
- LOC102584807 (kinesin-13A)
- LOC102586550 (probable kinetochore protein NUF2)
- LOC102588319 (serine/threonine-protein kinase Aurora-3-like)
- LOC102594438 (protein TPX2-like)
- LOC102595534 (mitotic-spindle organizing protein 1A-like)
- LOC102596937 (serine/threonine-protein kinase Aurora-3-like)
- LOC102598739 (kinetochore protein NDC80 homolog)
- LOC102601692 (probable kinetochore protein SPC25)
- LOC102602919 (uncharacterized LOC102602919)
- LOC102605086 (kinesin-13A-like)
- PGSC0003DMG400008437
- PGSC0003DMG400015213
- PGSC0003DMG400022276
- PGSC0003DMG400023774
- PGSC0003DMG400027080
- PGSC0003DMG400031135

Metaphase to anaphase transition (13):
- LOC102598991 (protein FIZZY-RELATED 2-like)
- LOC102581964 (cell division cycle 20.2, cofactor of APC complex-like)
- LOC102602712 (cell division cycle 20.2, cofactor of APC complex-like)
- LOC102580029 (ubiquitin-conjugating enzyme E2 20-like)
- LOC102580645 (anaphase-promoting complex subunit 2)
- PGSC0003DMG400018281
- LOC102598464 (protein FIZZY-RELATED 2-like)
- PGSC0003DMG400024579
- LOC102602679 (cell division cycle protein 27 homolog B)
- LOC102593365 (protein POLYCHOME)
- LOC102600890 (protein FIZZY-RELATED 3)
- LOC102580347 (cell division cycle 20.2, cofactor of APC complex-like)
- LOC102589213 (anaphase-promoting complex subunit 10)

Sister chromatid separation (22):
LOC102579304 LOC102580074 LOC102580742 LOC102588228 LOC102589402 LOC102590157 LOC102594272 LOC102596055 LOC102597324 LOC102601491 LOC102602174 LOC102603395 LOC102604850 PGSC0003DMG400000929 PGSC0003DMG400005912 PGSC0003DMG400006683 PGSC0003DMG400012376 PGSC0003DMG400019559 PGSC0003DMG401015901 PGSC0003DMG401029032 PGSC0003DMG401031076 PGSC0003DMG402031076

Meiotic recombination (47):
LOC102580048, LOC102581377, LOC102581886, LOC102581982, LOC102582640, LOC102586282, LOC102587501, LOC102587963, LOC102588800, LOC102588877, LOC102589031, LOC102589752, LOC102590057, LOC102590883, LOC102591019, LOC102592371, LOC102593992, LOC102595702, LOC102598638, LOC102598969, LOC102599606, LOC102599716, LOC102600870, LOC102603889, LOC102604185,
LOC102604513, LOC102606244, PGSC0003DMG400000173, PGSC0003DMG400000605, PGSC0003DMG400002669, PGSC0003DMG400003580, PGSC0003DMG400006412, PGSC0003DMG400006815, PGSC0003DMG400011195, PGSC0003DMG400012503, PGSC0003DMG400013718, PGSC0003DMG400014341, PGSC0003DMG400018389, PGSC0003DMG400018845, PGSC0003DMG400021624, PGSC0003DMG400023095, PGSC0003DMG400024525, PGSC0003DMG400024589, PGSC0003DMG400029108, PGSC0003DMG400030167, PGSC0003DMG401026086, PGSC0003DMG402012965

MapMan bin: Cell cycle organisation > mitosis and meiosis
Identifier: 13.3
Parent bin: Cell cycle organisation
Child terms with annotated genes: Cell cycle organisation > mitosis and meiosis > chromatin condensation (7); Cell cycle organisation > mitosis and meiosis > chromosome segregation (19); Cell cycle organisation > mitosis and meiosis > metaphase to anaphase transition (13); Cell cycle organisation > mitosis and meiosis > sister chromatid separation (22); Cell cycle organisation > mitosis and meiosis > meiotic recombination (47)
